Organism: Solimonas fluminis. Proteins placed by automatic annotation (unreviewed entries).

Other members. Genes: opgD (C3942_10305, A0A2S5TGG3), mdoG (C3942_03280, A0A2S5TLP9), opgH (C3942_03285, A0A2S5TLU8)

Pathway: osmoregulated periplasmic glucan (OPG) biosynthesis (glycan metabolism) in Solimonas fluminis.
